Organism: Oryza sativa japonica Nipponbare
Source: RiceCyc 3.0 (computationally predicted pathway/genome database)

Reactions in order:
1. syn-copalyl diphosphate => stemar-13-ene
   enzyme: stemar-13-ene synthase, encoded by LOC_Os11g28530.1 (LOC_OS11G28530.1); evidence: experimental, PMID 8651702, 17872948
2. stemar-13-ene => oryzalexin S
   no enzyme is linked to this step in the database

Genes (1): LOC_Os11g28530.1

This is the pathway Oryzalexin S biosynthesis

Identifier: PWY4KF-11492
Pathway class: Terpenoid phytoalexins; Diterpenoids
Linked pathways: syn-copalyl diphosphate -> momilactone biosynthesis
Evidence: experimental
References: PMID 17872948
